Carbon fixation pathways in prokaryotes - Fictibacillus phosphorivorans
KEGG pathway fpn00720
Organism: Fictibacillus phosphorivorans (Prokaryotes > Bacteria > Bacilli > Fictibacillus)
Projected from a reference pathway through KEGG orthologs, so not all of it need apply to this organism.
Class: Metabolism > Energy metabolism

[Phosphate acetyltransferase-acetate kinase pathway, acetyl-CoA => acetate (module M00579, complete in this genome)]
Step 1: Acetyl-CoA <=> Acetyl phosphate. Acetyl-CoA + Orthophosphate <=> CoA + Acetyl phosphate (R00230, EC 2.3.1.8). Catalysed by phosphate acetyltransferase: eutD (ABE65_020425).
Step 2: Acetyl phosphate <=> Acetate. ATP + Acetate <=> ADP + Acetyl phosphate (R00315, EC 2.7.2.1). Catalysed by acetate kinase: ABE65_015620.

[Reductive citrate cycle (Arnon-Buchanan cycle) (module M00173, partly present)]
Step 1: Acetyl-CoA => Pyruvate. 2 Reduced ferredoxin + Acetyl-CoA + CO2 + 2 H+ <=> 2 Oxidized ferredoxin + Pyruvate + CoA (R01196, EC 1.2.7.11). Catalysed by 2-oxoglutarate/2-oxoacid ferredoxin oxidoreductase subunit alpha: ABE65_009030; 2-oxoglutarate/2-oxoacid ferredoxin oxidoreductase subunit beta: ABE65_009035.
Step 2: Pyruvate => Phosphoenolpyruvate. Reaction R00199 or R00206. No gene is listed for this step.
Step 3: Phosphoenolpyruvate => Oxaloacetate. Reaction R00345. No gene is listed for this step.
* Alternative to steps 2-3: Pyruvate => Oxaloacetate. ATP + Pyruvate + HCO3- <=> ADP + Orthophosphate + Oxaloacetate (R00344, EC 6.4.1.1). Catalysed by pyruvate carboxylase: ABE65_007940.
Step 4: Oxaloacetate => (S)-Malate. (S)-Malate + NAD+ <=> Oxaloacetate + NADH + H+ (R00342, EC 1.1.1.37). Catalysed by malate dehydrogenase: ABE65_015480.
Step 5: (S)-Malate <=> Fumarate. (S)-Malate <=> Fumarate + H2O (R01082, EC 4.2.1.2). Catalysed by fumarate hydratase, class I: ABE65_002475.
Step 6: Fumarate <=> Succinate. Quinone + Succinate <=> Hydroquinone + Fumarate (R02164, EC 1.3.5.1). Catalysed by succinate dehydrogenase flavoprotein subunit: sdhA (ABE65_015240); succinate dehydrogenase iron-sulfur subunit: sdhB (ABE65_015235); succinate dehydrogenase cytochrome b subunit: ABE65_015245.
Step 7: Succinate => Succinyl-CoA. ATP + Succinate + CoA <=> ADP + Orthophosphate + Succinyl-CoA (R00405, EC 6.2.1.5). Catalysed by succinyl-CoA synthetase alpha subunit: ABE65_008560; succinyl-CoA synthetase beta subunit: sucC (ABE65_008555).
Step 8: Succinyl-CoA => 2-Oxoglutarate. 2 Reduced ferredoxin + Succinyl-CoA + CO2 + 2 H+ <=> 2 Oxidized ferredoxin + 2-Oxoglutarate + CoA (R01197, EC 1.2.7.11, 1.2.7.3). Catalysed by 2-oxoglutarate/2-oxoacid ferredoxin oxidoreductase subunit alpha: ABE65_009030; 2-oxoglutarate/2-oxoacid ferredoxin oxidoreductase subunit beta: ABE65_009035.
Step 9: 2-Oxoglutarate => Isocitrate. Isocitrate + NADP+ <=> 2-Oxoglutarate + CO2 + NADPH + H+ (R00267, EC 1.1.1.42). Catalysed by isocitrate dehydrogenase: ABE65_015485.
Step 10: Isocitrate => cis-Aconitate. Isocitrate <=> cis-Aconitate + H2O (R01900, EC 4.2.1.3). Catalysed by aconitate hydratase: ABE65_009260.
Step 11: cis-Aconitate => Citrate. Citrate <=> cis-Aconitate + H2O (R01325, EC 4.2.1.3). Catalysed by aconitate hydratase: ABE65_009260.
Step 12: Citrate => (3S)-Citryl-CoA. Reaction R01322. No gene is listed for this step.
Step 13: (3S)-Citryl-CoA => Oxaloacetate + Acetyl-CoA. Reaction R00354. No gene is listed for this step.

[Further reactions]
* Acetyl-CoA => Malonyl-CoA. ATP + Acetyl-CoA + HCO3- <=> ADP + Orthophosphate + Malonyl-CoA (R00742, EC 6.4.1.2). Catalysed by acetyl-CoA carboxylase, biotin carboxylase subunit: ABE65_008095, ABE65_013810; acetyl-CoA carboxylase carboxyl transferase subunit alpha: ABE65_015520; acetyl-CoA carboxylase carboxyl transferase subunit beta: ABE65_015525; acetyl-CoA carboxylase biotin carboxyl carrier protein: ABE65_008100, ABE65_013815.
* (S)-Methylmalonyl-CoA => (R)-Methylmalonyl-CoA. (R)-Methylmalonyl-CoA <=> (S)-Methylmalonyl-CoA (R02765, EC 5.1.99.1). Catalysed by methylmalonyl-CoA/ethylmalonyl-CoA epimerase: ABE65_001910.
* (R)-Methylmalonyl-CoA <=> Succinyl-CoA (R00833, EC 5.4.99.2). Catalysed by methylmalonyl-CoA mutase, N-terminal domain: ABE65_013660; methylmalonyl-CoA mutase, C-terminal domain: ABE65_013655.
* Acetoacetyl-CoA => Acetyl-CoA. 2 Acetyl-CoA <=> CoA + Acetoacetyl-CoA (R00238, EC 2.3.1.9). Catalysed by acetyl-CoA C-acetyltransferase: ABE65_013525, ABE65_020295.
* Formate + Tetrahydrofolate => 10-Formyltetrahydrofolate. Tetrahydrofolate + Formate + ATP <=> ADP + Orthophosphate + 10-Formyltetrahydrofolate (R00943, EC 6.3.4.3). Catalysed by formate--tetrahydrofolate ligase: ABE65_009470.
* 10-Formyltetrahydrofolate => 5,10-Methenyltetrahydrofolate. 5,10-Methenyltetrahydrofolate + H2O <=> 10-Formyltetrahydrofolate + H+ (R01655, EC 3.5.4.9). Catalysed by methylenetetrahydrofolate dehydrogenase (NADP+) / methenyltetrahydrofolate cyclohydrolase: ABE65_013795.
* 5,10-Methenyltetrahydrofolate => 5,10-Methylenetetrahydrofolate. 5,10-Methylenetetrahydrofolate + NADP+ <=> 5,10-Methenyltetrahydrofolate + NADPH (R01220, EC 1.5.1.5). Catalysed by methylenetetrahydrofolate dehydrogenase (NADP+) / methenyltetrahydrofolate cyclohydrolase: ABE65_013795.
* Acetate => Acetyl-CoA. ATP + Acetate + CoA <=> AMP + Diphosphate + Acetyl-CoA (R00235, EC 6.2.1.1). Catalysed by acetyl-CoA synthetase: ABE65_004495, ABE65_015655, ABE65_015725.

[Modules complete in this genome]
* Phosphate acetyltransferase-acetate kinase pathway, acetyl-CoA => acetate (M00579)
